Pentose phosphate pathway in Copranaerobaculum intestinale

Class: Carbohydrate degradation. Proteins placed by automatic annotation (unreviewed entries).

Sub-pathway: D-ribulose 5-phosphate from D-glucose 6-phosphate (oxidative stage)
Step 1 of 3: glucose-6-phosphate dehydrogenase (NADP(+)) (EC 1.1.1.49); glucose-6-phosphate dehydrogenase [NAD(P)(+)] (EC 1.1.1.363). Genes: zwf (GSF08_05795, A0A6N8U5U8)
  D-glucose 6-phosphate + NADP(+) = 6-phospho-D-glucono-1,5-lactone + NADPH + H(+) [RHEA:15841]
Step 3 of 3: phosphogluconate dehydrogenase (NADP(+)-dependent, decarboxylating) (EC 1.1.1.44). Genes: gndA (GSF08_05790, A0A6N8U6C0)
  6-phospho-D-gluconate + NADP(+) = D-ribulose 5-phosphate + CO2 + NADPH [RHEA:10116]
